L-lysine degradation via saccharopine pathway in Nonlabens marinus S1-08

Class: Amino-acid degradation. Proteins placed by automatic annotation (unreviewed entries).

Sub-pathway: glutaryl-CoA from L-lysine
Step 6 of 6: dihydrolipoyllysine-residue succinyltransferase (EC 2.3.1.61). Genes: NMS_1093 (W8VWW2)
  N(6)-[(R)-dihydrolipoyl]-L-lysyl-[protein] + succinyl-CoA = N(6)-[(R)-S(8)-succinyldihydrolipoyl]-L-lysyl-[protein] + CoA [RHEA:15213]
